EMBL GEMs Corynebacterium callunae DSM 20147: Transport
Organism: Corynebacterium callunae DSM 20147
87 reactions and 64 genes.
The model file names no subsystems; reactions are grouped by the subsystem or pathway that their identifiers have in BiGG, VMH, KEGG or MetaCyc, so a group may be only a fragment of its pathway.

1. 2  hydroxymethyl phenol transport inout via proton symport
   H+ [extracellular space] + 2 Hydroxymethyl phenol [extracellular space] <-> H+ [cytosol] + 2 Hydroxymethyl phenol [cytosol]

2. 2 Phosphoglycolate transport inout via proton symport
   H+ [extracellular space] + 2-Phosphoglycolate [extracellular space] <-> 2-Phosphoglycolate [cytosol] + H+ [cytosol]

3. 5 Methylthio D ribose transport inout via proton symport
   5-Methylthio-D-ribose [extracellular space] + H+ [extracellular space] <-> 5-Methylthio-D-ribose [cytosol] + H+ [cytosol]

4. L arabinitol transport via passive diffusion
   L Arabinitol [extracellular space] <-> L Arabinitol [cytosol]

5. 4 aminobenzoate extracellular to cytosol
   4-Aminobenzoate [extracellular space] <-> 4-Aminobenzoate [cytosol]

6. ACYSBMNt
   Acetyl-cystine-bimane [cytosol] <-> Acetyl-cystine-bimane [extracellular space]

7. Arbutin transport via PEPPyr PTS
   Phosphoenolpyruvate [cytosol] + Arbutin [extracellular space] -> Arbutin 6-phosphate [cytosol] + Pyruvate [cytosol]
   Genes: WP_015651494.1 and WP_015651498.1 and WP_015652127.1

8. L asparagine reversible transport via proton symport
   L-Asparagine [extracellular space] + H+ [extracellular space] <-> L-Asparagine [cytosol] + H+ [cytosol]
   Genes: WP_015652302.1

9. L aspartate reversible transport via proton symport
   L-Aspartate [extracellular space] + H+ [extracellular space] <-> L-Aspartate [cytosol] + H+ [cytosol]
   Genes: WP_015651994.1

10. Beta Alanine transport in via proton symport
   Beta-Alanine [extracellular space] + H+ [extracellular space] -> Beta-Alanine [cytosol] + H+ [cytosol]
   Genes: WP_029703157.1

11. BMNt
   Bimane [cytosol] <-> Bimane [extracellular space]

12. Butanesulfonate transport via ABC system
   ATP [cytosol] + H2O [cytosol] + Butanesulfonate [extracellular space] -> ADP [cytosol] + H+ [cytosol] + Phosphate [cytosol] + Butanesulfonate [cytosol]

13. Cadmium transport out via ABC system, EC 3.6.3.46
   ATP [cytosol] + Cadmium [cytosol] + H2O [cytosol] -> ADP [cytosol] + H+ [cytosol] + Phosphate [cytosol] + Cadmium [extracellular space]
   Genes: WP_003860207.1 or WP_015650339.1

14. Cadminum transport out via antiport
   Cadmium [cytosol] + H+ [extracellular space] + Potassium [extracellular space] -> H+ [cytosol] + Potassium [cytosol] + Cadmium [extracellular space]
   Genes: WP_015651058.1

15. Choline transport via ABC system
   ATP [cytosol] + H2O [cytosol] + Choline [extracellular space] -> ADP [cytosol] + Choline [cytosol] + H+ [cytosol] + Phosphate [cytosol]
   Genes: WP_015652383.1 and WP_015652384.1 and WP_015652385.1 and WP_015652386.1

16. Citrate transport in via Mg complex
   Citrate [extracellular space] + H+ [extracellular space] + Magnesium [extracellular space] -> Citrate [cytosol] + H+ [cytosol] + Magnesium [cytosol]
   Genes: WP_015649997.1

17. Citrate transport in via Mn complex
   Citrate [extracellular space] + H+ [extracellular space] + Mn2+ [extracellular space] -> Citrate [cytosol] + H+ [cytosol] + Mn2+ [cytosol]
   Genes: WP_015649997.1

18. Citrate transport in via Ni complex
   Citrate [extracellular space] + H+ [extracellular space] + Nickel [extracellular space] -> Citrate [cytosol] + H+ [cytosol] + Nickel [cytosol]
   Genes: WP_015649997.1

19. Citrate transport in via Ca complex
   Calcium [extracellular space] + Citrate [extracellular space] + H+ [extracellular space] -> Calcium [cytosol] + Citrate [cytosol] + H+ [cytosol]
   Genes: WP_015649997.1

20. Chloride transport via proton antiport (2:1) (periplasm)
   H+ [cytosol] + 2 Chloride [extracellular space] <-> 2 Chloride [cytosol] + H+ [extracellular space]

21. L-carnitine transport via ABC system
   ATP [cytosol] + H2O [cytosol] + L-Carnitine [extracellular space] -> ADP [cytosol] + L-Carnitine [cytosol] + H+ [cytosol] + Phosphate [cytosol]
   Genes: WP_015652383.1 and WP_015652384.1 and WP_015652385.1 and WP_015652386.1

22. D-alanine transport via proton symport
   D-Alanine [extracellular space] + H+ [extracellular space] <-> D-Alanine [cytosol] + H+ [cytosol]
   Genes: WP_015650307.1 or WP_015651614.1

23. D-serine transport via proton symport
   H+ [extracellular space] + D-Serine [extracellular space] <-> H+ [cytosol] + D-Serine [cytosol]
   Genes: WP_015650307.1

24. Ethanesulfonate transport via ABC system
   ATP [cytosol] + H2O [cytosol] + Ethanesulfonate [extracellular space] -> ADP [cytosol] + H+ [cytosol] + Phosphate [cytosol] + Ethanesulfonate [cytosol]

25. Ferric iron uptake, plasma membrane
   Fe3+ [extracellular space] -> Fe3+ [cytosol]
   Genes: WP_015652053.1 and WP_015652054.1 and WP_015652055.1

26. Folate transport via proton simport
   H+ [extracellular space] + Folate [extracellular space] <-> H+ [cytosol] + Folate [cytosol]

27. D-fructose transport via PEP:Pyr PTS
   Phosphoenolpyruvate [cytosol] + D-Fructose [extracellular space] -> D-Fructose 1-phosphate [cytosol] + Pyruvate [cytosol]
   Genes: WP_015651497.1 or (WP_015651494.1 and WP_015651497.1) or (WP_015651494.1 and WP_015651497.1 and WP_015651498.1)

28. Fumarate reversible transport via symport
   Fumarate [extracellular space] + H+ [extracellular space] <-> Fumarate [cytosol] + H+ [cytosol]
   Genes: WP_015652033.1

29. D-glucose transport via ABC system, EC 3.6.3.17
   ATP [cytosol] + H2O [cytosol] + D-Glucose [extracellular space] -> ADP [cytosol] + D-Glucose [cytosol] + H+ [cytosol] + Phosphate [cytosol]
   Genes: WP_015650548.1 and WP_015650549.1 and WP_015650552.1

30. D gluconate transport via proton symport
   H+ [extracellular space] + D Gluconate [extracellular space] -> H+ [cytosol] + D Gluconate [cytosol]
   Genes: WP_015650470.1

31. D-gluconate transport via proton symport, reversible
   D-Gluconate [extracellular space] + H+ [extracellular space] <-> D-Gluconate [cytosol] + H+ [cytosol]
   Genes: WP_015650470.1

32. L-glutamine transport via ABC system, EC 3.6.3.21
   ATP [cytosol] + H2O [cytosol] + L-Glutamine [extracellular space] -> ADP [cytosol] + L-Glutamine [cytosol] + H+ [cytosol] + Phosphate [cytosol]
   Genes: WP_015651510.1 and WP_015651511.1 and WP_015651512.1 and WP_035107767.1

33. L-glutamate transport via ABC system, EC 3.6.3.21
   ATP [cytosol] + H2O [cytosol] + L-Glutamate [extracellular space] -> ADP [cytosol] + L-Glutamate [cytosol] + H+ [cytosol] + Phosphate [cytosol]
   Genes: WP_015651109.1 and WP_015651110.1

34. L glutamate transport via proton symport  reversible
   L-Glutamate [extracellular space] + H+ [extracellular space] <-> L-Glutamate [cytosol] + H+ [cytosol]
   Genes: WP_015651994.1

35. Na+/glutamate symport
   L-Glutamate [extracellular space] + Sodium [extracellular space] -> L-Glutamate [cytosol] + Sodium [cytosol]
   Genes: WP_015651994.1

36. Glycine betaine transport via ABC system
   ATP [cytosol] + H2O [cytosol] + Glycine betaine [extracellular space] -> ADP [cytosol] + Glycine betaine [cytosol] + H+ [cytosol] + Phosphate [cytosol]
   Genes: WP_015652383.1 and WP_015652384.1 and WP_015652385.1 and WP_015652386.1

37. Glycine betaine transport via proton symport, reversible
   Glycine betaine [extracellular space] + H+ [extracellular space] <-> Glycine betaine [cytosol] + H+ [cytosol]
   Genes: WP_029703892.1

38. Sn-Glycerol 3-phosphate transport via ABC system, EC 3.6.3.20
   ATP [cytosol] + H2O [cytosol] + Glycerol 3-phosphate [extracellular space] -> ADP [cytosol] + Glycerol 3-phosphate [cytosol] + H+ [cytosol] + Phosphate [cytosol]
   Genes: WP_015651156.1 and WP_015651157.1 and WP_015651158.1 and WP_029703057.1

39. Hexadecanoate transport via proton symport
   H+ [periplasm] + Hexadecanoate (n-C16:0) [periplasm] -> H+ [cytosol] + Hexadecanoate (n-C16:0) [cytosol]
   Genes: WP_015650216.1

40. Mercury transport
   Hg2+ [extracellular space] <-> Hg2+ [cytosol]
   Genes: WP_003860938.1

41. Hydroquinone transport inout via proton symport
   H+ [extracellular space] + Hydroquinone [extracellular space] <-> H+ [cytosol] + Hydroquinone [cytosol]

42. Isocitrate transport in via Mg complex
   H+ [extracellular space] + Magnesium [extracellular space] + Isocitrate [extracellular space] -> H+ [cytosol] + Isocitrate [cytosol] + Magnesium [cytosol]
   Genes: WP_015649997.1

43. L isoleucine reversible transport via proton symport
   H+ [extracellular space] + L-Isoleucine [extracellular space] <-> H+ [cytosol] + L-Isoleucine [cytosol]
   Genes: WP_015651816.1

44. Inositol transport in via proton symport
   H+ [extracellular space] + Myo-Inositol [extracellular space] <-> H+ [cytosol] + Myo-Inositol [cytosol]

45. Isethionate transport via ABC system
   ATP [cytosol] + H2O [cytosol] + Isethionate [extracellular space] -> ADP [cytosol] + H+ [cytosol] + Phosphate [cytosol] + Isethionate [cytosol]

46. L leucine reversible transport via proton symport
   H+ [extracellular space] + L-Leucine [extracellular space] <-> H+ [cytosol] + L-Leucine [cytosol]
   Genes: WP_015651816.1

47. L LACt3
   L-Lactate [cytosol] + H+ [extracellular space] -> H+ [cytosol] + L-Lactate [extracellular space]
   Genes: WP_015652364.1

48. L malate reversible transport via proton symport
   H+ [extracellular space] + L-Malate [extracellular space] <-> H+ [cytosol] + L-Malate [cytosol]
   Genes: WP_015652033.1

49. Maltose transport via ABC system, EC 3.6.3.19
   ATP [cytosol] + H2O [cytosol] + Maltose [extracellular space] -> ADP [cytosol] + H+ [cytosol] + Maltose [cytosol] + Phosphate [cytosol]
   Genes: WP_015650548.1 and WP_015650549.1 and WP_015650552.1

50. MALTHPabc
   ATP [cytosol] + H2O [cytosol] + Maltoheptaose [extracellular space] -> ADP [cytosol] + H+ [cytosol] + Maltoheptaose [cytosol] + Phosphate [cytosol]
   Genes: WP_015650548.1 and WP_015650549.1 and WP_015650552.1

51. L-methionine transport via ABC system
   ATP [cytosol] + H2O [cytosol] + L-Methionine [extracellular space] -> ADP [cytosol] + H+ [cytosol] + L-Methionine [cytosol] + Phosphate [cytosol]
   Genes: WP_015650483.1 and WP_015650484.1 and WP_015650485.1

52. Magnesium transport in/out via permease (no H+)
   Magnesium [extracellular space] -> Magnesium [cytosol]
   Genes: WP_015649991.1 or WP_015650940.1

53. Mannitol transport via PEP:Pyr PTS
   Phosphoenolpyruvate [cytosol] + D-Mannitol [extracellular space] -> D-Mannitol 1-phosphate [cytosol] + Pyruvate [cytosol]

54. Manganese transport in via proton symport
   H+ [extracellular space] + Mn2+ [extracellular space] -> H+ [cytosol] + Mn2+ [cytosol]
   Genes: WP_015652163.1 or WP_015652303.1

55. Nitrate transport in via proton symport
   Nitrate [cytosol] + H+ [extracellular space] -> H+ [cytosol] + Nitrate [extracellular space]

56. O-antigen unit (O5) translocase
   H+ [periplasm] + Undecaprenyl diphosphate galactose-rhamnose-mannose-abequose-acetyl [cytosol] -> H+ [cytosol] + Undecaprenyl diphosphate galactose-rhamnose-mannose-abequose-acetyl [periplasm]

57. O-antigen unit (O5) translocase
   Undecaprenyl diphosphate galactose-rhamnose-mannose-abequose-acetyl [periplasm] -> Undecaprenyl diphosphate galactose-rhamnose-mannose-abequose-acetyl [extracellular space]

58. Octadecenoate transport via proton symport
   H+ [periplasm] + Octadecenoate (n-C18:1) [periplasm] -> H+ [cytosol] + Octadecenoate (n-C18:1) [cytosol]

59. Phosphate transport via ABC system, EC 3.6.3.27
   ATP [cytosol] + H2O [cytosol] + Phosphate [extracellular space] -> ADP [cytosol] + H+ [cytosol] + 2 Phosphate [cytosol]
   Genes: WP_015652011.1

60. Phosphate transport in/out via three Na+ symporter
   3 Sodium [extracellular space] + Phosphate [extracellular space] -> 3 Sodium [cytosol] + Phosphate [cytosol]
   Genes: WP_015652173.1

61. L-proline transport via ABC system
   ATP [cytosol] + H2O [cytosol] + L-Proline [extracellular space] -> ADP [cytosol] + H+ [cytosol] + Phosphate [cytosol] + L-Proline [cytosol]
   Genes: WP_015652383.1 and WP_015652384.1 and WP_015652385.1 and WP_015652386.1

62. Raffinose transport in via proton symport
   H+ [extracellular space] + Raffinose [extracellular space] -> H+ [cytosol] + Raffinose [cytosol]

63. Salicin transport via PEP:Pyr PTS
   Phosphoenolpyruvate [cytosol] + Salicin [extracellular space] -> Pyruvate [cytosol] + Salicin 6-phosphate [cytosol]
   Genes: WP_015651494.1 and WP_015651498.1 and WP_015652127.1

64. L serine reversible transport via proton symport
   H+ [extracellular space] + L-Serine [extracellular space] <-> H+ [cytosol] + L-Serine [cytosol]
   Genes: WP_015650307.1

65. SKMt2
   H+ [extracellular space] + Shikimate [extracellular space] <-> H+ [cytosol] + Shikimate [cytosol]
   Genes: WP_015651221.1

66. Sulfate transport in via proton symport
   H+ [extracellular space] + Sulfate [extracellular space] -> H+ [cytosol] + Sulfate [cytosol]
   Genes: WP_015651226.1

67. Sulfur diffusion
   Sulfur [extracellular space] <-> Sulfur [cytosol]
   Genes: none (spontaneous)

68. Sucrose transport via PEP:Pyr PTS
   Phosphoenolpyruvate [cytosol] + Sucrose [extracellular space] -> Pyruvate [cytosol] + Sucrose 6-phosphate [cytosol]
   Genes: WP_015652078.1

69. Sulfoacetate transport via ABC system
   ATP [cytosol] + H2O [cytosol] + Sulfoacetate [extracellular space] -> ADP [cytosol] + H+ [cytosol] + Phosphate [cytosol] + Sulfoacetate [cytosol]

70. Sulfate transport via ABC system, EC 3.6.3.25
   ATP [cytosol] + H2O [cytosol] + Sulfate [extracellular space] -> ADP [cytosol] + H+ [cytosol] + Phosphate [cytosol] + Sulfate [cytosol]
   Genes: WP_042392908.1

71. L threonine reversible transport via proton symport
   H+ [extracellular space] + L-Threonine [extracellular space] <-> H+ [cytosol] + L-Threonine [cytosol]
   Genes: WP_029703038.1

72. Trehalose  transport via ABC system
   ATP [cytosol] + H2O [cytosol] + Trehalose [extracellular space] -> ADP [cytosol] + H+ [cytosol] + Phosphate [cytosol] + Trehalose [cytosol]
   Genes: WP_015650548.1 and WP_015650549.1 and WP_015650552.1

73. Thiosulfate transport via ABC system, EC 3.6.3.25
   ATP [cytosol] + H2O [cytosol] + Thiosulfate [extracellular space] -> ADP [cytosol] + H+ [cytosol] + Phosphate [cytosol] + Thiosulfate [cytosol]
   Genes: WP_042392908.1

74. L tyrosine reversible transport via proton symport
   H+ [extracellular space] + L-Tyrosine [extracellular space] <-> H+ [cytosol] + L-Tyrosine [cytosol]
   Genes: WP_015650371.1

75. Uracil transport in via proton symport
   H+ [extracellular space] + Uracil [extracellular space] -> H+ [cytosol] + Uracil [cytosol]
   Genes: WP_015651500.1

76. Urate permease
   H+ [extracellular space] + Urate [extracellular space] <-> H+ [cytosol] + Urate [cytosol]
   Genes: WP_029703685.1

77. L valine reversible transport via proton symport
   H+ [extracellular space] + L-Valine [extracellular space] <-> H+ [cytosol] + L-Valine [cytosol]
   Genes: WP_015651816.1

78. Xanthine transport in via proton symport
   H+ [extracellular space] + Xanthine [extracellular space] -> H+ [cytosol] + Xanthine [cytosol]
   Genes: WP_029703685.1

79. D-xylose transport via ABC system
   ATP [cytosol] + H2O [cytosol] + D-Xylose [extracellular space] -> ADP [cytosol] + H+ [cytosol] + Phosphate [cytosol] + D-Xylose [cytosol]
   Genes: WP_015650548.1 and WP_015650549.1 and WP_015650552.1

80. Citrate transport in via Co complex
   Citrate [extracellular space] + Co2+ [extracellular space] + H+ [extracellular space] -> Citrate [cytosol] + Co2+ [cytosol] + H+ [cytosol]
   Genes: WP_015649997.1

81. Cobalt (Co+2) transport via diffusion (extracellular to cytoplasm)
   Co2+ [cytosol] <-> Co2+ [extracellular space]
   Genes: WP_015649991.1

82. Citrate transport in via Zn complex
   Citrate [extracellular space] + H+ [extracellular space] + Zinc [extracellular space] -> Citrate [cytosol] + H+ [cytosol] + Zinc [cytosol]
   Genes: WP_015649997.1

83. Zinc transport out via antiport
   Zinc [cytosol] + H+ [extracellular space] + Potassium [extracellular space] -> H+ [cytosol] + Potassium [cytosol] + Zinc [extracellular space]
   Genes: WP_015651058.1

84. Copper transport via ABC system, EC 3.6.3.4
   ATP [cytosol] + H2O [cytosol] + Cu2+ [extracellular space] -> ADP [cytosol] + Cu2+ [cytosol] + H+ [cytosol] + Phosphate [cytosol]
   Genes: WP_015650251.1

85. Copper export via ATPase, EC 3.6.3.4
   ATP [cytosol] + Cu2+ [cytosol] + H2O [cytosol] -> ADP [cytosol] + H+ [cytosol] + Phosphate [cytosol] + Cu2+ [extracellular space]
   Genes: WP_015650251.1 or WP_015650341.1 or WP_015650354.1

86. D-ribose transport via ABC system, EC 3.6.3.17
   ATP [cytosol] + H2O [cytosol] + D-Ribose [extracellular space] -> ADP [cytosol] + H+ [cytosol] + Phosphate [cytosol] + D-Ribose [cytosol]
   Genes: (WP_015650548.1 and WP_015650549.1 and WP_015650552.1) or (WP_015651036.1 and WP_015651039.1 and WP_029703111.1 and WP_081602497.1)

87. D ribose transport out via ABC system
   ATP [cytosol] + H2O [cytosol] + D-Ribose [cytosol] -> ADP [cytosol] + H+ [cytosol] + Phosphate [cytosol] + D-Ribose [extracellular space]
   Genes: WP_015651036.1 and WP_015651039.1 and WP_029703111.1 and WP_081602497.1

Genes: WP_015651494.1, WP_015651498.1, WP_015652127.1, WP_015652302.1, WP_015651994.1, WP_029703157.1, WP_003860207.1, WP_015650339.1, WP_015651058.1, WP_015652383.1, WP_015652384.1, WP_015652385.1, WP_015652386.1, WP_015649997.1, WP_015649991.1, WP_015650251.1, WP_015650341.1, WP_015650354.1, WP_015650307.1, WP_015651614.1, WP_015652053.1, WP_015652054.1, WP_015652055.1, WP_015651497.1, WP_015652033.1, WP_015650548.1, WP_015650549.1, WP_015650552.1, WP_015650470.1, WP_015651510.1, WP_015651511.1, WP_015651512.1, WP_035107767.1, WP_015651109.1, WP_015651110.1, WP_029703892.1, WP_015651156.1, WP_015651157.1, WP_015651158.1, WP_029703057.1, WP_015650216.1, WP_003860938.1, WP_015651816.1, WP_015652364.1, WP_015650483.1, WP_015650484.1, WP_015650485.1, WP_015650940.1, WP_015652163.1, WP_015652303.1, WP_015652011.1, WP_015652173.1, WP_015651036.1, WP_015651039.1, WP_029703111.1, WP_081602497.1, WP_015651221.1, WP_015651226.1, WP_015652078.1, WP_042392908.1, WP_029703038.1, WP_015650371.1, WP_015651500.1, WP_029703685.1